# KEGG_SMALL_SUBUNIT_RIBOSOMAL_PROTEIN_S24E

Organism: Populus trichocarpa
Source: PlantGSEA

small subunit ribosomal protein S24e

Genes (4):
- Potri.005G049400
- Potri.008G152500
- Potri.010G087800
- Potri.013G036100
